A KEGG organism pathway
Organism: Borreliella sinica (Prokaryotes > Bacteria > Spirochaetota > Borreliella)
Derived from the reference map by orthology, which does not show that the pathway is active here.
Only part of this genome's gene assignments is listed here.

Genes:
* ligA (QIA41_01525): NAD-dependent DNA ligase LigA [K01972; EC 6.5.1.2]
* dnaB (QIA41_03730): replicative DNA helicase [K02314; EC 5.6.2.3]
* dnaG (QIA41_00685): DNA primase [K02316; EC 2.7.7.101]
* polA (QIA41_01545): DNA polymerase I [K02335; EC 2.7.7.7]
* dnaE (QIA41_01385): DNA polymerase III subunit alpha [K02337; EC 2.7.7.7]
* dnaN (QIA41_02095): DNA polymerase III subunit beta [K02338; EC 2.7.7.7]
* holA (QIA41_02010): DNA polymerase III subunit delta [K02340; EC 2.7.7.7]
* QIA41_00410: DNA polymerase III subunit gamma/tau [K02343; EC 2.7.7.7]
* dnaX (QIA41_01960): DNA polymerase III subunit gamma/tau [K02343; EC 2.7.7.7]
* QIA41_03715: single-strand DNA-binding protein [K03111]

This pathway is DNA replication - Borreliella sinica.
KEGG pathway bsin03030
Class: Genetic Information Processing > Replication and repair
